AGORA2 Actinomyces timonensis DSM 23838: genome-scale metabolic model of Actinomyces timonensis DSM 23838 (version 2.01)
AGORA2 reconstructs the metabolism of human-associated microbes: drafts from KBase/ModelSEED refined with the DEMETER pipeline (Heinken et al. 2023, PMID 36658342).

The model has 1064 reactions, 972 metabolites and 608 genes. Metabolites by compartment: cytosol 854, extracellular space 118.

Subsystems (reactions, genes):
- Exchange/demand reaction: 130, 108
- Transport, extracellular: 126, 76
- Glycerophospholipid metabolism: 125, 24
- Fatty acid synthesis: 109, 11
- Cell wall biosynthesis: 45, 20
- Nucleotide interconversion: 45, 25
- Glycolysis/gluconeogenesis: 30, 26
- Valine, leucine, and isoleucine metabolism: 26, 13
- Starch and sucrose metabolism: 21, 12
- Methionine and cysteine metabolism: 20, 13
- Citric acid cycle: 18, 9
- Folate metabolism: 18, 10
- Peptide metabolism: 18, 5
- Ubiquinone and other terpenoid-quinone biosynthesis: 18, 5
- Pentose phosphate pathway: 17, 17
- Terpenoid backbone biosynthesis: 15, 8
- Arginine and proline metabolism: 14, 12
- Pyruvate metabolism: 14, 16
- Aminosugar metabolism: 14, 13
- Reactions with no subsystem: 13, 30
- Purine synthesis: 12, 13
- Vitamin B2 metabolism: 12, 8
- Glycine, serine, alanine, and threonine metabolism: 12, 12
- NAD metabolism: 12, 9
- Inositol phosphate metabolism: 10, 11
- CoA synthesis: 10, 9
- Histidine metabolism: 10, 11
- Fructose and mannose metabolism: 10, 8
- Purine catabolism: 9, 9
- Pyrimidine synthesis: 9, 12
- Phenylalanine metabolism: 9, 9
- Alanine and aspartate metabolism: 7, 7
- Tryptophan metabolism: 7, 7
- Heme synthesis: 7, 7
- Glutamate metabolism: 7, 7
- Thiamine metabolism: 7, 6
- Vitamin B12 metabolism: 6, 0
- Urea cycle: 5, 5
- Galactose metabolism: 5, 4
- Plant polysaccharide degradation: 5, 3
- Vitamin B6 metabolism: 4, 5
- Propanoate metabolism: 4, 8
- Pentose and glucuronate interconversions: 4, 3
- Nucleotide salvage pathway: 4, 5
- Lysine metabolism: 4, 3
- Tetrahydrobiopterin metabolism: 3, 2
- Cholesterol metabolism: 3, 2
- Tyrosine metabolism: 3, 5
- Unassigned: 3, 3
- Fatty acid oxidation: 2, 7
- Glutathione metabolism: 2, 5
- Nucleotide sugar metabolism: 2, 2
- Lipopolysaccharide biosynthesis: 2, 2
- tRNA Charging: 2, 2
- Squalene and cholesterol synthesis: 2, 2
- ROS detoxification: 2, 3
- Carbon fixation pathways in prokaryotes: 1, 3
- Butanoate metabolism: 1, 1
- Beta-alanine metabolism: 1, 1
- Biotin metabolism: 1, 1
- Benzoate degradation: 1, 2
- Miscellaneous: 1, 0
- Glyoxylate and dicarboxylate metabolism: 1, 1
- Nitrogen metabolism: 1, 1
- Oxidative phosphorylation: 1, 1
- Others: 1, 1
- Sulfur metabolism: 1, 2